1-deoxy-D-xylulose 5-phosphate biosynthesis in Parasporobacterium paucivorans DSM 15970

Class: Metabolic intermediate biosynthesis. Proteins placed by automatic annotation (unreviewed entries).

Sub-pathway: 1-deoxy-D-xylulose 5-phosphate from D-glyceraldehyde 3-phosphate and pyruvate
Step 1 of 1: 1-deoxy-D-xylulose-5-phosphate synthase (EC 2.2.1.7). Genes: dxs (SAMN02745691_01094, A0A1M6FAW9)
  D-glyceraldehyde 3-phosphate + pyruvate + H(+) = 1-deoxy-D-xylulose 5-phosphate + CO2 [RHEA:12605]
